Glycerophospholipid metabolism in Wansuia hejianensis

Class: Membrane lipid metabolism. Proteins placed by automatic annotation (unreviewed entries).

Member: glycerol-3-phosphate dehydrogenase [NAD(P)(+)] (EC 1.1.1.94); glycerol-3-phosphate dehydrogenase (NAD(+)) (EC 1.1.1.8). Genes: gpsA (H9Q79_03115, A0A7G9GER2)
  sn-glycerol 3-phosphate + NAD(+) = dihydroxyacetone phosphate + NADH + H(+) [RHEA:11092]
  sn-glycerol 3-phosphate + NADP(+) = dihydroxyacetone phosphate + NADPH + H(+) [RHEA:11096]
